Pathway: Carbon fixation in photosynthetic organisms - Sulfitobacter mediterraneus
KEGG pathway smed00710
Organism: Sulfitobacter mediterraneus (Prokaryotes > Bacteria > Alphaproteobacteria > Sulfitobacter)
Derived from the reference map by orthology, which does not show that the pathway is active here.
Class: Metabolism > Energy metabolism

CAM (Crassulacean acid metabolism), light (module M00169, complete in this genome):
1. (S)-Malate <=> Pyruvate + CO2. (S)-Malate + NADP+ <=> Pyruvate + CO2 + NADPH + H+ (R00216, EC 1.1.1.40). Catalysed by malate dehydrogenase (oxaloacetate-decarboxylating)(NADP+): JNX03_09385, JNX03_13405.
2. Pyruvate => Phosphoenolpyruvate. ATP + Pyruvate + Orthophosphate <=> AMP + Phosphoenolpyruvate + Diphosphate (R00206, EC 2.7.9.1). Catalysed by pyruvate, orthophosphate dikinase: JNX03_06825.

Reductive pentose phosphate cycle (Calvin cycle) (module M00165, partly present):
1. CO2 + D-Ribulose 1,5-bisphosphate => 3-Phospho-D-glycerate. Reaction R00024. No gene is listed for this step.
2. 3-Phospho-D-glycerate => 3-Phospho-D-glyceroyl phosphate. ATP + 3-Phospho-D-glycerate <=> ADP + 3-Phospho-D-glyceroyl phosphate (R01512, EC 2.7.2.3). Catalysed by phosphoglycerate kinase: JNX03_02970.
3. 3-Phospho-D-glyceroyl phosphate => D-Glyceraldehyde 3-phosphate. D-Glyceraldehyde 3-phosphate + Orthophosphate + NAD+ <=> 3-Phospho-D-glyceroyl phosphate + NADH + H+ (R01061, EC 1.2.1.12). Catalysed by glyceraldehyde 3-phosphate dehydrogenase (phosphorylating): gap (JNX03_03100), gap (JNX03_03110), gap (JNX03_17905).
4. D-Glyceraldehyde 3-phosphate <=> Glycerone phosphate (R01015, EC 5.3.1.1). Catalysed by triosephosphate isomerase (TIM): JNX03_03285.
5. D-Glyceraldehyde 3-phosphate + Glycerone phosphate => D-Fructose 1,6-bisphosphate. D-Fructose 1,6-bisphosphate <=> Glycerone phosphate + D-Glyceraldehyde 3-phosphate (R01068, EC 4.1.2.13). Catalysed by fructose-bisphosphate aldolase, class I: JNX03_05115.
6. D-Fructose 1,6-bisphosphate => D-Fructose 6-phosphate. D-Fructose 1,6-bisphosphate + H2O <=> D-Fructose 6-phosphate + Orthophosphate (R00762, EC 3.1.3.11). Catalysed by fructose-1,6-bisphosphatase II / sedoheptulose-1,7-bisphosphatase: glpX (JNX03_07130).
7. D-Fructose 6-phosphate + D-Glyceraldehyde 3-phosphate <=> D-Erythrose 4-phosphate + D-Xylulose 5-phosphate (R01067, EC 2.2.1.1). Catalysed by transketolase: tkt (JNX03_03120), JNX03_16880, JNX03_16885.
8. D-Erythrose 4-phosphate + Glycerone phosphate => Sedoheptulose 1,7-bisphosphate. Sedoheptulose 1,7-bisphosphate <=> Glycerone phosphate + D-Erythrose 4-phosphate (R01829, EC 4.1.2.13). Catalysed by fructose-bisphosphate aldolase, class I: JNX03_05115.
9. From the product of step 7: D-Erythrose 4-phosphate + D-Fructose 6-phosphate => Sedoheptulose 7-phosphate + D-Glyceraldehyde 3-phosphate. Sedoheptulose 7-phosphate + D-Glyceraldehyde 3-phosphate <=> D-Erythrose 4-phosphate + D-Fructose 6-phosphate (R08575, EC 2.2.1.2). Catalysed by transaldolase: fsa (JNX03_00130).
10. From the product of step 8: Sedoheptulose 1,7-bisphosphate => Sedoheptulose 7-phosphate. Sedoheptulose 1,7-bisphosphate + H2O <=> Sedoheptulose 7-phosphate + Orthophosphate (R01845, EC 3.1.3.11, 3.1.3.37). Catalysed by fructose-1,6-bisphosphatase II / sedoheptulose-1,7-bisphosphatase: glpX.
11. Sedoheptulose 7-phosphate + D-Glyceraldehyde 3-phosphate <=> D-Ribose 5-phosphate + D-Xylulose 5-phosphate (R01641, EC 2.2.1.1). Catalysed by transketolase: tkt, JNX03_16880, JNX03_16885.
12. D-Ribose 5-phosphate <=> D-Ribulose 5-phosphate (R01056, EC 5.3.1.6). Catalysed by ribose 5-phosphate isomerase A: rpiA (JNX03_06985); ribose 5-phosphate isomerase B: rpiB (JNX03_01895).
13. From the product of step 11: D-Xylulose 5-phosphate => D-Ribulose 5-phosphate. D-Ribulose 5-phosphate <=> D-Xylulose 5-phosphate (R01529, EC 5.1.3.1). Catalysed by ribulose-phosphate 3-epimerase: JNX03_16455.
14. D-Ribulose 5-phosphate => D-Ribulose 1,5-bisphosphate. Reaction R01523. No gene is listed for this step.

Further reactions:
Oxaloacetate => (S)-Malate. (S)-Malate + NAD+ <=> Oxaloacetate + NADH + H+ (R00342, EC 1.1.1.37). Catalysed by malate dehydrogenase: mdh (JNX03_18070).
Oxaloacetate => Phosphoenolpyruvate. ATP + Oxaloacetate <=> ADP + Phosphoenolpyruvate + CO2 (R00341, EC 4.1.1.49). Catalysed by phosphoenolpyruvate carboxykinase (ATP): JNX03_10945.

Modules complete in this genome:
CAM (Crassulacean acid metabolism), light (M00169)
